EMBL GEMs Thermosediminibacter oceani DSM 16646: Amino Acid Metabolism
Organism: Thermosediminibacter oceani DSM 16646
5 reactions and 3 genes.
The model file names no subsystems; reactions are grouped by the subsystem or pathway that their identifiers have in BiGG, VMH, KEGG or MetaCyc, so a group may be only a fragment of its pathway.

- L-Alanine + H2O + NAD+ → H+ + NADH + Ammonium + Pyruvate in the cytosol. L-alanine dehydrogenase (EC 1.4.1.1), encoded by WP_013276236.1.
- N2-Acetyl-L-ornithine + L-Glutamate ⇌ N-Acetyl-L-glutamate + Ornithine in the cytosol. Ornithine transacetylase (EC 2.3.1.35), encoded by WP_013276619.1.
- ATP + CoA + 4-Hydroxyphenylacetate → AMP + Diphosphate + 4 Hydroxyphenylacetyl CoA C29H42N7O18P3S in the cytosol. Phenylacetate-CoA ligase (hydroxyphenylacetate) (EC 6.2.1.-), encoded by WP_013276685.1.
- ATP + CoA + Indole 3 acetate → AMP + Diphosphate + S-2-(indol-3-yl)acetyl-CoA in the cytosol. Phenylacetate-CoA ligase (indoleacetate), encoded by WP_013276685.1.
- L-Homoserine + O-Phospho-L-serine → O-Phospho-L-homoserine + L-Serine in the cytosol. Phosphoserine:homoserine phosphotransferase, no gene assigned.